Pathway: Naphthalene degradation - Alteromonas mediterranea U8
KEGG pathway amao00626
Organism: Alteromonas mediterranea U8 (Prokaryotes > Bacteria > other Gammaproteobacteria > Alteromonas)
Projected from a reference pathway through KEGG orthologs, so not all of it need apply to this organism.
Class: Metabolism > Xenobiotics biodegradation and metabolism

Reactions
  1-Hydroxymethylnaphthalene => 1-Naphthaldehyde. 1-Hydroxymethylnaphthalene + NAD+ <=> 1-Naphthaldehyde + NADH + H+ (R06917, EC 1.1.1.1). Catalysed by S-(hydroxymethyl)glutathione dehydrogenase / alcohol dehydrogenase: I634_14975.
  (2-Naphthyl)methanol => 2-Naphthaldehyde. (2-Naphthyl)methanol + NAD+ <=> 2-Naphthaldehyde + NADH + H+ (R06927, EC 1.1.1.1). Catalysed by S-(hydroxymethyl)glutathione dehydrogenase / alcohol dehydrogenase: I634_14975.
